fatty acid beta degradation pathway
Mus musculus, Rat Genome Database Pathway Ontology annotations

Fatty acid degradation via beta oxidation, the most common fatty acid degradation pathway, occurs in four reactions resulting in the formation of acetyl-CoA and a fatty acyl-CoA two carbon shorter than the one that began the cycle. Acetyl-CoA can undergo further oxidation via the Krebs cycle or can be converted to ketone bodies.

Identifier: PW:0000738
Parent terms: is a fatty acid degradation pathway
Evidence codes: ISO sequence orthology

Genes annotated directly (27):
- Acaa2 (acetyl-CoA acyltransferase 2): ISO from SMPDB; ISO PMID:11879205
- Acad9 (acyl-Coenzyme A dehydrogenase family, member 9): ISO PMID:14728676
- Acadl (acyl-Coenzyme A dehydrogenase, long-chain): ISO from SMPDB; ISO PMID:14728676; ISO PMID:3968063
- Acadm (acyl-Coenzyme A dehydrogenase, medium chain): ISO from SMPDB; ISO PMID:14728676; ISO PMID:3968063
- Acads (acyl-Coenzyme A dehydrogenase, short chain): ISO from SMPDB; ISO PMID:14728676; ISO PMID:3968063
- Acadvl (acyl-Coenzyme A dehydrogenase, very long chain): ISO PMID:14728676; ISO PMID:15850553
- Acsl1 (acyl-CoA synthetase long-chain family member 1): ISO from SMPDB; ISO PMID:17762044
- Acsl3 (acyl-CoA synthetase long-chain family member 3): ISO PMID:17762044
- Acsl4 (acyl-CoA synthetase long-chain family member 4): ISO PMID:17762044
- Acsl5 (acyl-CoA synthetase long-chain family member 5): ISO PMID:17762044
- Acsl6 (acyl-CoA synthetase long-chain family member 6): ISO PMID:17762044
- Acsm2 (acyl-CoA synthetase medium-chain family member 2): ISO PMID:17762044
- Acsm3 (acyl-CoA synthetase medium-chain family member 3): ISO PMID:17762044
- Acsm4 (acyl-CoA synthetase medium-chain family member 4): ISO PMID:17762044
- Acss1 (acyl-CoA synthetase short-chain family member 1): ISO PMID:17762044
- Acss2 (acyl-CoA synthetase short-chain family member 2): ISO PMID:17762044
- Cpt1a (carnitine palmitoyltransferase 1a, liver): ISO from SMPDB; ISO PMID:19430727
- Cpt1b (carnitine palmitoyltransferase 1b, muscle): ISO PMID:19430727
- Cpt2 (carnitine palmitoyltransferase 2): ISO from SMPDB; ISO PMID:19430727
- Echs1 (enoyl Coenzyme A hydratase, short chain, 1, mitochondrial): ISO from SMPDB; ISO PMID:12379132
- Etfa (electron transferring flavoprotein, alpha polypeptide): ISO PMID:14728676
- Etfb (electron transferring flavoprotein, beta polypeptide): ISO PMID:14728676
- Etfdh (electron transferring flavoprotein, dehydrogenase): ISO PMID:14728676
- Hadh (hydroxyacyl-Coenzyme A dehydrogenase): ISO from SMPDB; ISO PMID:17491019
- Hadha (hydroxyacyl-CoA dehydrogenase trifunctional multienzyme complex subunit alpha): ISO from SMPDB; ISO PMID:10816122
- Hadhb (hydroxyacyl-CoA dehydrogenase trifunctional multienzyme complex subunit beta): ISO from SMPDB; ISO PMID:10816122
- Slc25a20 (solute carrier family 25 (mitochondrial carnitine/acylcarnitine translocase), member 20): ISO from SMPDB; ISO PMID:19430727

Genes annotated directly: ISO from SMPDB (11):
- Hsd17b10 (hydroxysteroid (17-beta) dehydrogenase 10)
- Crot (carnitine O-octanoyltransferase)
- Abcd1 (ATP-binding cassette, sub-family D member 1)
- Pex13 (peroxisomal biogenesis factor 13)
- Acsm1 (acyl-CoA synthetase medium-chain family member 1)
- Pex11g (peroxisomal biogenesis factor 11 gamma)
- Crat (carnitine acetyltransferase)
- Acss3 (acyl-CoA synthetase short-chain family member 3)
- Pex14 (peroxisomal biogenesis factor 14)
- Acat1 (acetyl-Coenzyme A acetyltransferase 1)
- Abcd2 (ATP-binding cassette, sub-family D member 2)
